Gluconeogenesis in Rhodococcus gordoniae

Class: Carbohydrate biosynthesis. Proteins placed by automatic annotation (unreviewed entries).

Member: phosphoenolpyruvate carboxykinase (GTP) (EC 4.1.1.32). Genes: pckA (NCTC13296_02401, A0A379M1Z3)
  oxaloacetate + GTP = phosphoenolpyruvate + GDP + CO2 [RHEA:10388]
Member: fructose-bisphosphatase (EC 3.1.3.11). Genes: glpX (NCTC13296_03954, A0A379M6L9)
  beta-D-fructose 1,6-bisphosphate + H2O = beta-D-fructose 6-phosphate + phosphate [RHEA:11064]
Member: pyruvate, water dikinase (EC 2.7.9.2). Genes: ppsA_2 (NCTC13296_01135, A0A379LYR8)
  pyruvate + ATP + H2O = phosphoenolpyruvate + AMP + phosphate + 2 H(+) [RHEA:11364]
Member: glucose-6-phosphate isomerase (EC 5.3.1.9). Genes: pgi_1 (NCTC13296_02490, A0A379M006), pgi_2 (NCTC13296_03784, A0A379M3K0)
  alpha-D-glucose 6-phosphate = beta-D-fructose 6-phosphate [RHEA:11816]
Member: triose-phosphate isomerase (EC 5.3.1.1). Genes: tpi (NCTC13296_00689, A0A379LUY3)
  D-glyceraldehyde 3-phosphate = dihydroxyacetone phosphate [RHEA:18585]
Member: pyruvate carboxylase (EC 6.4.1.1). Genes: pca (NCTC13296_00386, A0A379LWN8)
  hydrogencarbonate + pyruvate + ATP = oxaloacetate + ADP + phosphate + H(+) [RHEA:20844]
